CTP biosynthesis via de novo pathway in Lacticaseibacillus sharpeae JCM 1186 = DSM 20505

Class: Pyrimidine metabolism. Proteins placed by automatic annotation (unreviewed entries).

Sub-pathway: UDP from UMP (UMPK route)
Step 1 of 1: UMP kinase (EC 2.7.4.22). Genes: pyrH (FC18_GL001068, A0A0R1ZMC8)
  UMP + ATP = UDP + ADP [RHEA:24400]

Sub-pathway: CTP from UDP
Step 2 of 2: CTP synthase (glutamine hydrolyzing) (EC 6.3.4.2). Genes: pyrG (FC18_GL000940, A0A0R1ZLJ4)
  UTP + L-glutamine + ATP + H2O = CTP + L-glutamate + ADP + phosphate + 2 H(+) [RHEA:26426]
  L-glutamine + H2O = L-glutamate + NH4(+) [RHEA:15889]
  UTP + NH4(+) + ATP = CTP + ADP + phosphate + 2 H(+) [RHEA:16597]
